Glycogen biosynthesis in Protomyces lactucae-debilis

Class: Glycan biosynthesis. Proteins placed by automatic annotation (unreviewed entries).

Member: glycogen(starch) synthase (EC 2.4.1.11). Genes: BCR37DRAFT_394662 (A0A1Y2F3T9)
  [(1->4)-alpha-D-glucosyl](n) + UDP-alpha-D-glucose = [(1->4)-alpha-D-glucosyl](n+1) + UDP + H(+) [RHEA:18549]
Other members. Genes: BCR37DRAFT_378324 (A0A1Y2FL66)
